Pathway: Biotin metabolism - Primulina eburnea
KEGG pathway pebu00780
Organism: Primulina eburnea (Eukaryotes > Plants > Eudicots > African violet family)
The steps and any description are KEGG's general ones. This genome's genes are matched to them by orthology.
Class: Metabolism > Metabolism of cofactors and vitamins

Biotin (vitamin H or vitamin B7) is the essential cofactor of biotin-dependent carboxylases, such as pyruvate carboxylase and acetyl-CoA carboxylase. Mammals cannot synthesize biotin, while in bacteria, fungi, and plants it is synthesized from pimelate thioester through different pathways. In E. coli and many organisms, pimelate thioester is derived from malonyl-ACP. The pathway starts with the methylation to malonyl-ACP methyl ester, followed by the fatty acid chain elongation cycle to form pimeloyl-ACP methyl ester, which is then demethylated to form pimeloyl-ACP. Pimeloyl-ACP is converted to biotin through the final four steps in the biotin bicyclic ring assembly, which are conserved among biotin-producing organisms. In B. subtilis, biotin is derived from pimeloyl-ACP formed by oxidative cleavage of long-chain acyl-ACPs. Some bacteria synthesize biotin from pimeloyl-CoA derived from pimelate. Biotin is covalently attached to biotin-dependent carboxylase by biotin protein ligase, also known as holocarboxylase synthase in mammals, to form an active holocarboxylase. After degradation of the biotinylated carboxylase into biocytin, it is further degraded by biotinidase to release free biotin, which is recycled in holocarboxylase synthesis. Biotin is catabolized by beta-oxidation of the valeric acid side chain or oxidation of sulfur in the heterocyclic ring.

Biotin biosynthesis, pimeloyl-ACP/CoA => biotin (module M00123, complete in this genome):
Step 1: Pimeloyl-[acyl-carrier protein] => 8-Amino-7-oxononanoate. Pimeloyl-[acyl-carrier protein] + L-Alanine <=> 8-Amino-7-oxononanoate + Acyl-carrier protein + CO2 (R10124, EC 2.3.1.47). Catalysed by 8-amino-7-oxononanoate synthase: 140825469.
Step 2: New starting compound: Pimeloyl-CoA => 8-Amino-7-oxononanoate. Pimeloyl-CoA + L-Alanine <=> 8-Amino-7-oxononanoate + CoA + CO2 (R03210, EC 2.3.1.47). Catalysed by 8-amino-7-oxononanoate synthase: 140825469.
Step 3: 8-Amino-7-oxononanoate => 7,8-Diaminononanoate. S-Adenosyl-L-methionine + 8-Amino-7-oxononanoate <=> S-Adenosyl-4-methylthio-2-oxobutanoate + 7,8-Diaminononanoate (R03231, EC 2.6.1.62). Catalysed by bifunctional dethiobiotin synthetase / spermidine---8-amino-7-oxononanoate transaminase: 140818341.
Step 4: 7,8-Diaminononanoate => Dethiobiotin. ATP + 7,8-Diaminononanoate + CO2 <=> ADP + Orthophosphate + Dethiobiotin (R03182, EC 6.3.3.3). Catalysed by bifunctional dethiobiotin synthetase / spermidine---8-amino-7-oxononanoate transaminase: 140818341.
Step 5: Dethiobiotin => Biotin. Dethiobiotin + Sulfur donor + 2 S-Adenosyl-L-methionine + 2 e- + 2 H+ <=> Biotin + 2 L-Methionine + 2 5'-Deoxyadenosine (R01078, EC 2.8.1.6). Catalysed by biotin synthase: 140827679.

Pimeloyl-ACP biosynthesis, BioC-BioH pathway, malonyl-ACP => pimeloyl-ACP (module M00572, partly present):
Step 1: Malonyl-[acyl-carrier protein] => Malonyl-[acp] methyl ester. Reaction R09543. No gene is listed for this step.
Step 2: Malonyl-[acp] methyl ester => 3-Ketoglutaryl-[acp] methyl ester. Malonyl-[acp] methyl ester + Malonyl-[acyl-carrier protein] <=> 3-Ketoglutaryl-[acp] methyl ester + CO2 + Acyl-carrier protein (R10115, EC 2.3.1.179). Catalysed by 3-oxoacyl-[acyl-carrier-protein] synthase II: 140803594, 140804187, 140804272, 140811961, 140815322, 140816509, 140825130, 140829118, 140832053.
Step 3: 3-Ketoglutaryl-[acp] methyl ester => 3-Hydroxyglutaryl-[acp] methyl ester. 3-Ketoglutaryl-[acp] methyl ester + NADPH + H+ <=> 3-Hydroxyglutaryl-[acp] methyl ester + NADP+ (R10116, EC 1.1.1.100). Catalysed by 3-oxoacyl-[acyl-carrier protein] reductase: 140809418, 140818187.
Step 4: 3-Hydroxyglutaryl-[acp] methyl ester => Enoylglutaryl-[acp] methyl ester. 3-Hydroxyglutaryl-[acp] methyl ester <=> Enoylglutaryl-[acp] methyl ester + H2O (R10117, EC 4.2.1.59). Catalysed by 3-hydroxyacyl-[acyl-carrier-protein] dehydratase: 140810726, 140814790, 140829419.
Step 5: Enoylglutaryl-[acp] methyl ester => Glutaryl-[acp] methyl ester. Enoylglutaryl-[acp] methyl ester + NADPH + H+ <=> Glutaryl-[acp] methyl ester + NADP+ (R10118, EC 1.3.1.10). Catalysed by enoyl-[acyl-carrier protein] reductase I: 140825302, 140832211, 140839470, 140839471, 140840268.
Step 6: Glutaryl-[acp] methyl ester => 3-Ketopimeloyl-[acp] methyl ester. Glutaryl-[acp] methyl ester + Malonyl-[acyl-carrier protein] <=> 3-Ketopimeloyl-[acp] methyl ester + CO2 + Acyl-carrier protein (R10119, EC 2.3.1.179). Catalysed by 3-oxoacyl-[acyl-carrier-protein] synthase II: 140803594, 140804187, 140804272, 140811961, 140815322, 140816509, 140825130, 140829118, 140832053.
Step 7: 3-Ketopimeloyl-[acp] methyl ester => 3-Hydroxypimeloyl-[acp] methyl ester. 3-Ketopimeloyl-[acp] methyl ester + NADPH + H+ <=> 3-Hydroxypimeloyl-[acp] methyl ester + NADP+ (R10120, EC 1.1.1.100). Catalysed by 3-oxoacyl-[acyl-carrier protein] reductase: 140809418, 140818187.
Step 8: 3-Hydroxypimeloyl-[acp] methyl ester => Enoylpimeloyl-[acp] methyl ester. 3-Hydroxypimeloyl-[acp] methyl ester <=> Enoylpimeloyl-[acp] methyl ester + H2O (R10121, EC 4.2.1.59). Catalysed by 3-hydroxyacyl-[acyl-carrier-protein] dehydratase: 140810726, 140814790, 140829419.
Step 9: Enoylpimeloyl-[acp] methyl ester => Pimeloyl-[acyl-carrier protein] methyl ester. Enoylpimeloyl-[acp] methyl ester + NADPH + H+ <=> Pimeloyl-[acyl-carrier protein] methyl ester + NADP+ (R10122, EC 1.3.1.10). Catalysed by enoyl-[acyl-carrier protein] reductase I: 140825302, 140832211, 140839470, 140839471, 140840268.
Step 10: Pimeloyl-[acyl-carrier protein] methyl ester => Pimeloyl-[acyl-carrier protein]. Reaction R09725. No gene is listed for this step.

Further reactions:
8-Amino-7-(carboxyamino)nonanoate => Dethiobiotin. 8-Amino-7-(carboxyamino)nonanoate + ATP <=> Dethiobiotin + ADP + Orthophosphate (R12934, EC 6.3.3.3). Catalysed by bifunctional dethiobiotin synthetase / spermidine---8-amino-7-oxononanoate transaminase: 140818341.
8-Amino-7-oxononanoate => 7,8-Diaminononanoate. Spermidine + 8-Amino-7-oxononanoate <=> N-(3-Aminopropyl)-4-aminobutanal + 7,8-Diaminononanoate (R13517, EC 2.6.1.127). Catalysed by bifunctional dethiobiotin synthetase / spermidine---8-amino-7-oxononanoate transaminase: 140818341.
Biotin => Biotinyl-5'-AMP. ATP + Biotin <=> Diphosphate + Biotinyl-5'-AMP (R01074, EC 6.3.4.10, 6.3.4.11, 6.3.4.15, 6.3.4.9). Catalysed by biotin---protein ligase: 140819584.
Biotinyl-5'-AMP => Holo-[carboxylase]. Biotinyl-5'-AMP + Apo-[carboxylase] <=> AMP + Holo-[carboxylase] (R05145, EC 6.3.4.10, 6.3.4.11, 6.3.4.15, 6.3.4.9). Catalysed by biotin---protein ligase: 140819584.

Modules complete in this genome:
Biotin biosynthesis, pimeloyl-ACP/CoA => biotin (M00123)
